Organism: Celerinatantimonas diazotrophica, genome GCF_914590485.1 (Gammaproteobacteria); 11 of 11 orthologous groups of one pathway present.

- PrsA, Phosphoribosylpyrophosphate synthetase (COG0462; EC 2.7.6.1): LDO33_RS07165 (WP_131912918.1, 313 aa)
- HisG, ATP phosphoribosyltransferase (COG0040; EC 2.4.2.17): LDO33_RS09575 (WP_131913415.1, 299 aa)
- HisI2, Phosphoribosyl-ATP pyrophosphohydrolase (COG0140; EC 3.6.1.31): LDO33_RS09610 (WP_131913408.1, 203 aa)
- HisI1, Phosphoribosyl-AMP cyclohydrolase (COG0139; EC 3.5.4.19): LDO33_RS09610 (WP_131913408.1, 203 aa)
- HisA, Phosphoribosylformimino-5-aminoimidazole carboxamide ribonucleotide (ProFAR) isomerase (COG0106; EC 5.3.1.16): LDO33_RS09600 (WP_131913410.1, 245 aa)
- HisF, Imidazole glycerol-phosphate, synthase subunit (COG0107; EC 4.3.2.10): LDO33_RS09605 (WP_131913409.1, 257 aa)
- HisH, Imidazole glycerol-phosphate synthase, glutamine amidotransferase subunit (COG0118; EC 4.3.2.10): LDO33_RS09595 (WP_131913411.1, 201 aa)
- HisB2, Imidazole glycerol-phosphate dehydratase (COG0131; EC 4.2.1.19): LDO33_RS09590 (WP_131913412.1, 356 aa)
- HisB1/GmhB, Histidinol phosphatase, HAD superfamily (COG0241; EC 3.1.3.15): LDO33_RS06090 (WP_131913760.1, 185 aa), LDO33_RS09590 (WP_131913412.1, 356 aa)
- HIS2, Histidinol phosphatase, PHP family (COG1387; EC 3.1.3.15): LDO33_RS13480 (WP_131911839.1, 247 aa)
- HisD, Histidinol dehydrogenase (COG0141; EC 1.1.1.23): LDO33_RS09580 (WP_131913414.1, 428 aa), LDO33_RS16560 (WP_224054937.1, 443 aa)

Pathway or system: Histidine biosynthesis.
